One subsystem of EMBL GEMs Cellulomonas iranensis NBRC 101100 JCM 18110, a genome-scale metabolic model of Cellulomonas iranensis NBRC 101100 JCM 18110: 4 reactions and 1 gene.
The model file names no subsystems; reactions are grouped by the subsystem or pathway that their identifiers have in BiGG, VMH, KEGG or MetaCyc, so a group may be only a fragment of its pathway.

1. Arsenate transporter (extracellular to periplasm)
   Arsenate [extracellular space] <-> Arsenate [periplasm]

2. 4-hydroxyphenylacetate transport via diffusion (extracellular to periplasm)
   4-Hydroxyphenylacetate [extracellular space] <-> 4-Hydroxyphenylacetate [periplasm]
   Genes: WP_070318686.1

3. Protoheme transport irreversible out via diffusion (periplasm to extracellular)
   Protoheme [periplasm] -> Protoheme [extracellular space]

4. Salmochelin S4 Fe III transport via ton system extracellular
   H+ [periplasm] + Salmochelin-S4-Fe-III [extracellular space] -> H+ [cytosol] + Salmochelin-S4-Fe-III [periplasm]

Subsystem: Transport, Outer Membrane